DUMP biosynthesis in Apostichopus japonicus

Class: Pyrimidine metabolism. Proteins placed by automatic annotation (unreviewed entries).

Sub-pathway: dUMP from dCTP (dUTP route)
Step 2 of 2: dUTP diphosphatase (EC 3.6.1.23). Genes: BSL78_13168 (A0A2G8KPN3)
  dUTP + H2O = dUMP + diphosphate + H(+) [RHEA:10248]
